A KEGG organism pathway
Organism: Lingula anatina (Eukaryotes > Animals > other Protostomes > Brachiopoda)
Projected from a reference pathway through KEGG orthologs, so not all of it need apply to this organism.

## Reactions
  Phosphatidylcholine <=> Arachidonate. Phosphatidylcholine + H2O <=> 1-Acyl-sn-glycero-3-phosphocholine + Arachidonate (R01317, EC 3.1.1.4). Catalysed by secretory phospholipase A2: LOC106154397 (106154397), LOC106155834 (106155834), LOC106156114 (106156114), LOC106161399 (106161399), 106161400, LOC106161402 (106161402), LOC106161406 (106161406), LOC106161407 (106161407), LOC106161412 (106161412), LOC106161621 (106161621), 106162506, LOC106163016 (106163016), LOC106163978 (106163978), 106164109, LOC106167582 (106167582), LOC106169751 (106169751), LOC106169753 (106169753), LOC106169761 (106169761), LOC106170257 (106170257), LOC106172295 (106172295), 106174503, 106177599, 106177600; phospholipase B1, membrane-associated: LOC106176885 (106176885); HRAS-like suppressor 3: 106157916, 106176727, 106178374.
  Prostaglandin F2alpha => 15-Keto-prostaglandin F2alpha. Prostaglandin F2alpha + NAD+ <=> 15-Keto-prostaglandin F2alpha + NADH + H+ (R02683, EC 1.1.1.141). Catalysed by 15-hydroxyprostaglandin dehydrogenase (NAD): 106150360, 106150775, 106152774, 106163796, 106165584, 106167496, 106167498, 106172564, 106173220, 106175951, 106179502, 106179529, 106180296, 106181763, 106182024, 106182040, 106182102.
  Prostaglandin H2 <=> Prostaglandin E2 (R02265, EC 5.3.99.3). Catalysed by microsomal prostaglandin-E synthase 2: 106176066; cytosolic prostaglandin-E synthase: 106159270.
  Prostaglandin E2 => (5Z,13E)-11alpha-Hydroxy-9,15-dioxoprost-5,13-dienoate. Prostaglandin E2 + NAD+ <=> (5Z,13E)-11alpha-Hydroxy-9,15-dioxoprost-5,13-dienoate + NADH + H+ (R02580, EC 1.1.1.141). Catalysed by 15-hydroxyprostaglandin dehydrogenase (NAD): 106150360, 106150775, 106152774, 106163796, 106165584, 106167496, 106167498, 106172564, 106173220, 106175951, 106179502, 106179529, 106180296, 106181763, 106182024, 106182040, 106182102.
  (5Z,13E)-11alpha-Hydroxy-9,15-dioxoprost-5,13-dienoate => (5Z)-11alpha-Hydroxy-9,15-dioxoprostanoate. (5Z)-11alpha-Hydroxy-9,15-dioxoprostanoate + NAD+ <=> (5Z,13E)-11alpha-Hydroxy-9,15-dioxoprost-5,13-dienoate + NADH + H+ (R04556, EC 1.3.1.48). Catalysed by prostaglandin reductase 3: 106171144; prostaglandin reductase 1: 106159771, 106167878, 106167888, 106167899, 106167910, 106170660; prostaglandin reductase 2: 106152468, 106157866.
  (5Z,13E)-11alpha-Hydroxy-9,15-dioxoprost-5,13-dienoate => (5Z)-11alpha-Hydroxy-9,15-dioxoprostanoate. (5Z)-11alpha-Hydroxy-9,15-dioxoprostanoate + NADP+ <=> (5Z,13E)-11alpha-Hydroxy-9,15-dioxoprost-5,13-dienoate + NADPH + H+ (R04557, EC 1.3.1.48). Catalysed by prostaglandin reductase 3: 106171144; prostaglandin reductase 1: 106159771, 106167878, 106167888, 106167899, 106167910, 106170660; prostaglandin reductase 2: 106152468, 106157866.
  Prostaglandin H2 <=> Prostaglandin D2 (R02266, EC 5.3.99.2). Catalysed by prostaglandin-H2 D-isomerase / glutathione transferase: 106152123, 106155531, 106158790, 106163330, 106164387, 106170682, 106176389, 106177401.
  Prostaglandin H2 => Prostaglandin F2alpha. Thioredoxin + Prostaglandin H2 <=> Thioredoxin disulfide + Prostaglandin F2alpha (R09506, EC 1.11.1.20). Catalysed by prostamide/prostaglandin F2alpha synthase: 106156095, 106175694.
  15(S)-HPETE => (15S)-15-Hydroxy-5,8,11-cis-13-trans-eicosatetraenoate. 2 Glutathione + 15(S)-HPETE <=> Glutathione disulfide + (15S)-15-Hydroxy-5,8,11-cis-13-trans-eicosatetraenoate + H2O (R07035, EC 1.11.1.12). Catalysed by phospholipid-hydroperoxide glutathione peroxidase: 106176459, 106176464.
  Arachidonate => 8(R)-HPETE. Arachidonate + Oxygen <=> 8(R)-HPETE (R01594, EC 1.13.11.40). Catalysed by arachidonate 8-lipoxygenase / allene oxide synthase: 106155495, 106157151.
  Arachidonate => 5(S)-HPETE. Arachidonate + Oxygen <=> 5(S)-HPETE (R01595, EC 1.13.11.34). Catalysed by arachidonate 5-lipoxygenase: 106150754, 106166490, 106170509, 106178940.
  5(S)-HPETE => Leukotriene A4. 5(S)-HPETE <=> Leukotriene A4 + H2O (R03058, EC 1.13.11.34). Catalysed by arachidonate 5-lipoxygenase: 106150754, 106166490, 106170509, 106178940.
  Leukotriene A4 => Leukotriene B4. Leukotriene A4 + H2O <=> Leukotriene B4 (R03057, EC 3.3.2.6). Catalysed by leukotriene-A4 hydrolase: LOC106157328 (106157328), 106162485.
  Leukotriene B4 => 12-Keto-leukotriene B4. Leukotriene B4 + NAD+ <=> 12-Keto-leukotriene B4 + H+ + NADH (R03863, EC 1.3.1.48). Catalysed by prostaglandin reductase 3: 106171144; prostaglandin reductase 1: 106159771, 106167878, 106167888, 106167899, 106167910, 106170660; prostaglandin reductase 2: 106152468, 106157866.
  Leukotriene B4 => 12-Keto-leukotriene B4. Leukotriene B4 + NADP+ <=> 12-Keto-leukotriene B4 + H+ + NADPH (R03864, EC 1.3.1.48). Catalysed by prostaglandin reductase 3: 106171144; prostaglandin reductase 1: 106159771, 106167878, 106167888, 106167899, 106167910, 106170660; prostaglandin reductase 2: 106152468, 106157866.
  Leukotriene C4 => Leukotriene D4. Leukotriene C4 + H2O <=> Leukotriene D4 + L-Glutamate (R09875, EC 3.4.19.14). Catalysed by gamma-glutamyltranspeptidase / glutathione hydrolase / leukotriene-C4 hydrolase: 106165529, 106175516, 106181830, 106181835.
  5(S)-HPETE => 5(S)-HETE. 2 Glutathione + 5(S)-HPETE <=> Glutathione disulfide + 5(S)-HETE + H2O (R07034, EC 1.11.1.12). Catalysed by phospholipid-hydroperoxide glutathione peroxidase: 106176459, 106176464.
  12(S)-HPETE => 12(S)-HETE. 2 Glutathione + 12(S)-HPETE <=> Glutathione disulfide + 12(S)-HETE + H2O (R13043, EC 1.11.1.12). Catalysed by phospholipid-hydroperoxide glutathione peroxidase: 106176459, 106176464.

## Compounds on the reference map, across all species
Phosphatidylcholine; Arachidonate; Prostaglandin H2; Prostaglandin E2; Prostaglandin F2alpha; Prostaglandin D2; Leukotriene A4; Prostaglandin I2; Leukotriene B4; Leukotriene C4; Thromboxane A2; 20-Hydroxyleukotriene E4; 15-OxoETE; (5Z)-11alpha-Hydroxy-9,15-dioxoprostanoate; (5Z,13E)-11alpha-Hydroxy-9,15-dioxoprost-5,13-dienoate; (15S)-15-Hydroxy-5,8,11-cis-13-trans-eicosatetraenoate; (5Z,13E)-9alpha-Hydroxy-11,15-dioxoprosta-5,13-dienoate; 5(S)-HETE; 8(R)-HPETE; (5Z,13E)-6,9alpha-Epoxy-11alpha-hydroxy-15-oxoprosta-5,13-dienoate; 20-OH-Leukotriene B4; 5(S)-HPETE; 12-Keto-leukotriene B4; 20-COOH-Leukotriene B4; Leukotriene D4; Leukotriene E4; Prostaglandin A2; Prostaglandin B2; Prostaglandin C2; Prostaglandin G2; Prostaglandin J2; Delta-12-Prostaglandin J2; 11-epi-Prostaglandin F2alpha; 15-Keto-prostaglandin F2alpha; 6-Keto-prostaglandin F1alpha; 6-Keto-prostaglandin E1; Thromboxane B2; 11-Dehydro-thromboxane B2; 12(S)-HPETE; 15(S)-HPETE; Lipoxin A4; Lipoxin B4; Leukotriene F4; 9,11,15-Trihydroxy-prosta-5,13-dien-1-oic acid; 15-Deoxy-Delta12,14-PGJ2; 5-OxoETE; 20-HETE; 19(S)-HETE; 5,6-EET; 8,9-EET; 11,12-EET; 14,15-EET; 5,6-DHET; 8,9-DHET; 11,12-DHET; 14,15-DHET; 8(S)-HETE; 12(S)-HETE; 16(R)-HETE; 9(S)-HETE; 11(R)-HETE; 15H-11,12-EETA; 11,12,15-THETA; 2,3-Dinor-8-iso prostaglandin F2alpha; 2,3-Dinor-8-iso prostaglandin F1alpha; 12-OxoETE; Hepoxilin A3; Trioxilin A3; Hepoxilin B3; Trioxilin B3; 12(R)-HPETE; 11H-14,15-EETA; 11,14,15-THETA; 5,6-Epoxytetraene; 11(R)-HPETE; 9(S)-HPETE; 12(R)-HETE; 8(S)-HPETE; 8(R)-HETE

The pathway described above: Arachidonic acid metabolism - Lingula anatina
KEGG pathway lak00590
Class: Metabolism > Lipid metabolism
